Oxidative phosphorylation in Micromonospora chokoriensis

Class: Energy metabolism. Proteins placed by automatic annotation (unreviewed entries).

Member: cytochrome-c oxidase (EC 7.1.1.9). Genes: GA0070612_0112 (A0A1C4U5I8), GA0070612_4565 (A0A1C4YCN7)
  4 Fe(II)-[cytochrome c] + O2 + 8 H(+)(in) = 4 Fe(III)-[cytochrome c] + 2 H2O + 4 H(+)(out) [RHEA:11436]
